EMBL GEMs Gracilibacillus ureilyticus CGMCC 1 7727, a genome-scale metabolic model of Gracilibacillus ureilyticus CGMCC 1 7727: subsystems with one or two reactions
The model file names no subsystems; reactions are grouped by the subsystem or pathway that their identifiers have in BiGG, VMH, KEGG or MetaCyc, so a group may be only a fragment of its pathway.

Ubiquinone and other terpenoid-quinone biosynthesis
- 2-Oxoglutarate + H+ + Isochorismate -> 2-Succinyl-6-hydroxy-2,4-cyclohexadiene-1-carboxylate + CO2 + Pyruvate in the cytosol. 2 succinyl 6 hydroxy 2 4 cyclohexadiene 1 carboxylate synthase (EC 2.2.1.9, 2.5.1.64, 4.1.1.71), encoded by WP_089742125.1.

Fatty Acid Degradation
- Crotonoyl-CoA + H+ + NADH -> Butanoyl-CoA + NAD+ in the cytosol. Acyl-CoA dehydrogenase (butanoyl-CoA) (EC 1.3.99.2), encoded by WP_089740971.1.
- ATP + CoA + Tetradecanoate (n-C14:0) -> AMP + Diphosphate + Tetradecanoyl-CoA (n-C14:0CoA) in the cytosol. Fatty acid  CoA ligase  tetradecanoate, encoded by WP_089739153.1.

Propanoate metabolism
- ATP + CoA + Propionate (n-C3:0) -> AMP + Propanoyl-CoA + Diphosphate in the cytosol. Acetyl-CoA synthase (propionate) (EC 6.2.1.17), encoded by WP_089743271.1.

Alternate Carbon, Butanediol Metabolism
- CoA + NAD+ + R Acetoin -> Acetaldehyde + Acetyl-CoA + H+ + NADH in the cytosol. Acetoin dehydrogenase, encoded by WP_089741807.1 and WP_089741809.1 and WP_089741884.1.

Pyruvate Met
- Acetyl phosphate + H2O -> Acetate + H+ + Phosphate in the cytosol. Acylphosphatase (2) (EC 3.6.1.7), encoded by WP_089738228.1.

Nucleotides
- DAMP + DATP <-> 2 DADP in the cytosol. Adenylate kinase (d form), encoded by WP_089743737.1.
- ATP + H+ + Sulfate -> Adenosine 5'-phosphosulfate + Diphosphate in the cytosol. Sulfate adenylyltransferase (EC 2.7.7.4), encoded by WP_089739223.1.

Purine metabolism (De novo)
- 5-amino-1-(5-phospho-D-ribosyl)imidazole + ATP + CO2 + H2O -> 5-amino-1-(5-phospho-D-ribosyl)imidazole-4-carboxylate + ADP + 2 H+ + Phosphate in the cytosol. Phosphoribosylaminoimidazole carboxylase  ATP dependent, encoded by WP_089740489.1 and WP_089740490.1.

Amino Acid Metabolism
- L-Alanine + H2O + NAD+ -> H+ + NADH + Ammonium + Pyruvate in the cytosol. L-alanine dehydrogenase (EC 1.4.1.1), encoded by WP_089740375.1.
- N2-Acetyl-L-ornithine + L-Glutamate <-> N-Acetyl-L-glutamate + Ornithine in the cytosol. Ornithine transacetylase (EC 2.3.1.35), encoded by WP_089739296.1 or WP_089741252.1.

Redox Metabolism
- Formaldehyde + H2O + NAD+ -> Formate + 2 H+ + NADH in the cytosol. Aldehyde dehydrogenase  formaldehyde  NAD (EC 1.2.1.46), encoded by WP_089743135.1.

Phenylalanine, tyrosine and tryptophan biosynthesis
- Chorismate + Ammonium -> Anthranilate + H+ + H2O + Pyruvate in the cytosol. Anthranilate synthase 2 (EC 4.1.3.27), encoded by WP_089741559.1 and WP_089741560.1.

beta-Alanine metabolism
- Beta-Alanine + Pyruvate <-> L-Alanine + Malonate semialdehyde in the cytosol. B alanine pyruvate aminotransferase (EC 2.6.1.18), no gene assigned.

Sulfur metabolism
- Adenosine 5'-phosphosulfate + Reduced thioredoxin -> AMP + 2 H+ + Sulfite + Oxidized thioredoxin in the cytosol. Adenosine 5'-phosphosulfate reductase; (EC 1.8.4.10), encoded by WP_089739229.1.
- 3 Menaquinol 8 [cytosol] + 2 H+ [periplasm] + Sulfite [periplasm] -> 3 Menaquinone 8 [cytosol] + 3 H2O [periplasm] + Hydrogen sulfide [periplasm]. Sulfite reductase (menaquinol) periplasmic, no gene assigned.

Fatty acid synthesis
- Acetoacetyl-ACP + 11 H+ + 3 Malonyl-[acyl-carrier protein] + 8 NADPH -> 3 Acyl carrier protein + 3 CO2 + Decanoyl-ACP (n-C10:0ACP) + 4 H2O + 8 NADP+ in the cytosol. Fatty acid biosynthesis (n-C10:0), no gene assigned.
- 3 H+ + Malonyl-[acyl-carrier protein] + Myristoyl-ACP (n-C14:0ACP) + 2 NADPH -> Acyl carrier protein + CO2 + H2O + 2 NADP+ + Palmitoyl-ACP (n-C16:0ACP) in the cytosol. Fatty acid biosynthesis (n-C16:0), no gene assigned.

Purine metabolism
- ATP + Deoxyadenosine -> ADP + DAMP + H+ in the cytosol. Deoxyadenosine kinase (EC 2.7.1.76), encoded by WP_089740256.1.
- ATP + IDP -> ADP + ITP in the cytosol. Nucleoside diphosphate kinase  ATPIDP (EC 2.7.4.6), encoded by WP_089738338.1.

Other Amino Acid Metabolism
- D-Alanine + H2O + O2 -> Hydrogen peroxide + Ammonium + Pyruvate in the cytosol. D amino acid oxidase (EC 1.4.3.3), encoded by WP_089741257.1.

Folate biosynthesis
- Dihydroneopterin -> Glycolaldehyde + 2 Amino 4 hydroxy 6 hydroxymethyl 7 8 dihydropteridine in the cytosol. Dihydroneopterin aldolase, encoded by WP_089743911.1.

Riboflavin metabolism
- GTP + 3 H2O -> Formate + 2 H+ + Diphosphate + 2 5 Diamino 6 hydroxy 4 5 phosphoribosylamino pyrimidine in the cytosol. GTP cyclohydrolase II, encoded by WP_089739828.1.
- H+ + H2O + 2 5 Diamino 6 hydroxy 4 5 phosphoribosylamino pyrimidine -> 5-Amino-6-(5'-phosphoribosylamino)uracil + Ammonium in the cytosol. Diaminohydroxyphosphoribosylaminopyrimidine deaminase, encoded by WP_089739824.1 or WP_089741699.1.

Polyprenyl Metabolism
- Farnesyl diphosphate + 7 Isopentenyl diphosphate -> 7 Diphosphate + All trans Decaprenyl diphosphate in the cytosol. Decaprenyl synthase (EC 2.5.1.91), no gene assigned.
- Isopentenyl diphosphate + All trans Decaprenyl diphosphate -> Diphosphate + Undecaprenyl diphosphate in the cytosol. Undecaprenyl-diphosphate synthase, encoded by WP_089737959.1.

Fatty Acid Metabolism
- ATP + 9 CoA + 7 FAD + 8 H2O + 8 NAD+ + Octadecenoate (n-C18:1) -> 9 Acetyl-CoA + AMP + 7 FADH2 + 8 H+ + 8 NADH + Diphosphate in the cytosol. FAO10, no gene assigned.
- ATP + 9 CoA + 8 FAD + 8 H2O + 8 NAD+ + Octadecanoate (n-C18:0) -> 9 Acetyl-CoA + AMP + 8 FADH2 + 8 H+ + 8 NADH + Diphosphate in the cytosol. Fatty acid oxidation (octadecanoate), no gene assigned.

Fructose and mannose metabolism
- D-Fructose 1-phosphate <-> Dihydroxyacetone phosphate + D-Glyceraldehyde in the cytosol. D Fructose 1 phosphate D glyceraldehyde 3 phosphate lyase (EC 4.1.2.13), encoded by WP_089742577.1 or WP_089744410.1.
- H+ [extracellular space] + L-Rhamnose [extracellular space] -> H+ [cytosol] + L-Rhamnose [cytosol]. L-rhamnose transport via proton symport, encoded by WP_089740598.1.

Energy Metabolism
- 2 Fe3+ [extracellular space] + Ubiquinol [cytosol] -> 2 Fe2+ [extracellular space] + 2 H+ [extracellular space] + Ubiquinone [cytosol]. Quinon:iron(III) oxidoreductase, no gene assigned.

Photosynthesis
- H+ + NADP+ + 2 Reduced ferredoxin <-> NADPH + 2 Oxidized ferredoxin in the cytosol. Ferredoxin---NADP+ reductase (EC 1.18.1.2), no gene assigned.

Glycine, serine and threonine metabolism
- Glycine + H+ + Lipoylprotein -> CO2 + S Aminomethyldihydrolipoylprotein in the cytosol. Glycine-cleavage complex (EC 1.4.4.2), no gene assigned.

One carbon pool by folate
- 5,6,7,8-Tetrahydrofolate + S Aminomethyldihydrolipoylprotein -> 5,10-Methylenetetrahydrofolate + Ammonium + Dihydrolipolprotein in the cytosol. Glycine cleavage complex (EC 2.1.2.10), no gene assigned.

Glucan Metabolism
- 3 H2O + Beta-1,3/1,4-glucan (Barley, n=4, Glc beta1->3,4 Glc) -> 4 D-Glucose in the cytosol. Glucan hydrolysis by beta-1,4- and beta-1,3 glucosidase, encoded by WP_089740281.1 or WP_089740407.1 or WP_089744048.1.
- 5 H2O + Beta-1,3/1,4-glucan (Barley, n=6, Glc beta1->3,4 Glc) -> 6 D-Glucose in the cytosol. Glucan hydrolysis by beta-1,4- and beta-1,3 glucosidase, encoded by WP_089740281.1 or WP_089740407.1 or WP_089744048.1.

Glycogen Metabolism
- 1124 H2O + Glycogen (n=1500 repeat units) (glc alpha 1,4/6 glc) -> 750 D-Glucose + 375 Maltose in the extracellular space. Glycogen hydrolysis by samylases, encoded by WP_089741312.1.

Glutathione metabolism
- 2 Reduced glutathione + Hydrogen peroxide -> Oxidized glutathione + 2 H2O in the cytosol. Glutathione peridoxase (EC 1.11.1.9), encoded by WP_089739831.1.

Lipids
- NAD+ + 3-Hydroxy-2-methylpropanoate -> H+ + NADH + S Methylmalonate semialdehyde in the cytosol. 3 hydroxyacyl CoA dehydrogenase, no gene assigned.

Channel-type facilitator
- Potassium [cytosol] + H+ [extracellular space] -> H+ [cytosol] + Potassium [extracellular space]. Potassium transport out via proton antiport, encoded by WP_089738830.1 or WP_089740701.1 or WP_089740702.1 or WP_089740704.1 or WP_089740705.1 or WP_089740841.1.

Laminarine Metabolism
- H2O + Laminaribiose -> 2 D-Glucose in the cytosol. Laminaribiase, encoded by WP_089740281.1 or WP_089740407.1.
- 14 H2O + Laminarin (n=30 repeat units, beta -1,3 glc) -> 15 Laminaribiose in the extracellular space. Laminarinase (extracellular), encoded by WP_089744048.1.

Inositol phosphate metabolism
- D-Glucose 6-phosphate -> 1D-myo-Inositol 1-phosphate in the cytosol. Myo Inositol 1 phosphate synthase (EC 5.5.1.4), no gene assigned.

1 2 Propanediol Catabolism
- CoA + NAD+ + Propanal <-> H+ + NADH + Propanoyl-CoA in the cytosol. Methylmalonate-semialdehyde dehydrogenase (propanol) (EC 1.2.1.87), encoded by WP_089739945.1 or WP_089742576.1.

Inositol Metabolism
- CoA + Malonate semialdehyde + NAD+ -> Acetyl-CoA + CO2 + NADH in the cytosol. Methylmalonate-semialdehyde dehydrogenase (malonic semialdehyde) (EC 1.2.1.27), encoded by WP_089742576.1.

Wood Ljungadhl Pathway
- H+ + 5,10-Methylenetetrahydrofolate + 2 NADH + Ferredoxin (oxidized form 4:2) <-> 5-Methyltetrahydrofolate + 2 NAD+ + Ferredoxin (reduced form 4:2) in the cytosol. 5,10-methylenetetrahydrofolate reductase (Ferredoxin) Electron bifurcating, no gene assigned.

Biomass and maintenance functions
- ATP + H2O -> ADP + H+ + Phosphate in the cytosol. Nucleoside-triphosphatase (ATP) (EC 3.6.4.9), encoded by WP_089737802.1 or WP_089738669.1 or WP_089743923.1.
- ATP + H2O -> ADP + H+ + Phosphate in the cytosol. ATP maintenance requirement (EC 3.6.1.15, 3.6.1.3, 3.6.1.5), spontaneous (no gene).

Aromatic Acid Breakdown
- Phenylacetic acid [extracellular space] <-> Phenylacetic acid [periplasm]. Phenylacetic acid transport via outer membrane porin, encoded by WP_089740574.1.

Gluconeogenesis
- H+ + Pyruvate + Lipoamide -> CO2 + S-Acetyldihydrolipoamide in the cytosol. Pyruvate dehydrogenase (lipoamide) (EC 1.2.4.1), no gene assigned.
- CoA + S-Acetyldihydrolipoamide <-> Acetyl-CoA + Dihydrolipoamide in the cytosol. Pyruvate dehydrogenase (dihydrolipoamide) reversible (EC 2.3.1.12), no gene assigned.

TCA cycle
- NAD+ + Dihydrolipoamide -> H+ + NADH + Lipoamide in the cytosol. Pyruvate dehydrogenase (dihydrolipoamide dehydrogenase) reversible (EC 1.8.1.4), encoded by WP_089741954.1.

Respiration
- ATP + Diphosphate -> ADP + Inorganic triphosphate in the cytosol. Polyphosphate kinase, encoded by WP_089740367.1.

Vitamins and Cofactor Biosynthesis
- D-4'-Phosphopantothenate + CTP + L-Cysteine -> N-((R)-4-Phosphopantothenoyl)-L-cysteine + CDP + H+ + Phosphate in the cytosol. Phosphopantothenate-cysteine ligase (EC 6.3.2.5), encoded by WP_089737790.1.

Vitamin B6 metabolism
- O2 + Pyridoxine -> Hydrogen peroxide + Pyridoxal in the cytosol. Pyridoxine oxidase (EC 1.4.3.5), encoded by WP_089739876.1.

ATP-driven transport
- ATP [cytosol] + H2O [cytosol] + Raffinose [extracellular space] -> ADP [cytosol] + H+ [cytosol] + Phosphate [cytosol] + Raffinose [cytosol]. Raffinose transport via ABC system (import), no gene assigned.

Raffinose Metabolism
- H2O + Raffinose -> D-Fructose + Melibiose in the cytosol. Raffinose hydrolyzing enzyme (EC 3.2.1.26), encoded by WP_089743142.1 or WP_089743406.1.

Alternate Carbon source
- H2O + Raffinose -> D-Fructose + Melibiose in the periplasm. Raffinose hydrolase (EC 3.2.1.26), encoded by WP_089743406.1.

Pentose and glucuronate interconversions
- H+ [extracellular space] + Ribitol [extracellular space] -> H+ [cytosol] + Ribitol [cytosol]. Ribitol transport in via proton symporter, no gene assigned.
- NAD+ + Ribitol <-> H+ + NADH + D-Ribulose in the cytosol. Ribitol dehydrogenase (EC 1.1.1.56), encoded by WP_089743542.1.

PEP-dependent transporter
- Phosphoenolpyruvate [cytosol] + D-Sorbitol [extracellular space] -> Pyruvate [cytosol] + D-Sorbitol 6-phosphate [cytosol]. D-sorbitol transport via PEP:Pyr PTS, no gene assigned.

Alanine, aspartate and glutamate metabolism
- Pyruvate + L-Serine <-> L-Alanine + Hydroxypyruvate in the cytosol. Serine-pyruvate aminotransferase (EC 2.6.1.51), no gene assigned.

SUCC transport
- ATP [cytosol] + H2O [cytosol] + Succinate [extracellular space] -> ADP [cytosol] + H+ [cytosol] + Phosphate [cytosol] + Succinate [cytosol]. Succinate transport via ABC system, encoded by WP_089741484.1.

Cofactor and Prosthetic Group Metabolism
- Hydrogen peroxide + Reduced thioredoxin -> 2 H2O + Oxidized thioredoxin in the cytosol. Hydrogen peroxide reductase (thioredoxin) (EC 1.11.1.16), encoded by (WP_089739863.1 and WP_089741985.1) or (WP_089740399.1 and WP_089741403.1) or (WP_089740399.1 and WP_089742766.1) or (WP_089741403.1 and WP_089741985.1).

Glycine, serine, alanine, and threonine metabolism
- L-Allo-threonine -> Acetaldehyde + Glycine in the cytosol. L-allo-Threonine Aldolase (EC 4.1.2.5), no gene assigned.

Thiamine metabolism
- H2O + Thiamin -> 4-Amino-5-hydroxymethyl-2-methylpyrimidine + 4-Methyl-5-(2-hydroxyethyl)-thiazole + H+ in the cytosol. Thiaminase (EC 3.5.99.2), encoded by WP_089738199.1 or WP_089740426.1.

Tryptophan metabolism
- 2-Oxoglutarate + L-Tryptophan <-> L-Glutamate + Indolepyruvate in the cytosol. Tryptophan transaminase (EC 2.6.1.27), encoded by WP_089739765.1 or WP_089742160.1.

Aminosugar metabolism
- H2O + UDP-N-acetyl-D-glucosamine -> N-Acetyl-D-mannosamine + H+ + UDP in the cytosol. UDP-N-acetyl-D-glucosamine 2-epimerase (Hydrolysis) (EC 5.1.3.7), encoded by WP_089740635.1 or WP_089742983.1.